One subsystem of 16bestgem Pythium ultimum, a genome-scale metabolic model of Globisporangium ultimum: 4 reactions and 13 genes.

- NADP+ + L-aspartate 4-semialdehyde + phosphate ⇌ L-aspartyl-4-phosphate + NADPH + H+ in the cytosol. L-Aspartate-4-semialdehyde:NADP+ oxidoreductase (phosphorylating), encoded by PYU1_T008405.
- L-aspartate + ATP → L-aspartyl-4-phosphate + ADP in the cytosol. ATP:L-aspartate 4-phosphotransferase, encoded by (PYU1_T004168) or (PYU1_T014089) or (PYU1_T014291) or (PYU1_T006084) or (PYU1_T000698) or (PYU1_T003089).
- meso-diaminopimelate + H+ → L-lysine + CO2 in the cytosol. meso-2,6-Diaminoheptanedioate carboxy-lyase, encoded by (PYU1_T000404) or (PYU1_T005470).
- pyruvate + L-aspartate 4-semialdehyde → (2S,4S)-4-hydroxy-2,3,4,5-tetrahydrodipicolinate + H2O + H+ in the cytosol. L-Aspartate-4-semialdehyde hydro-lyase (adding pyruvate and, encoded by PYU1_T013020 and PYU1_T013026 and PYU1_T005513 and PYU1_T013015.

Subsystem: L-lysine biosynthesis III